Arginine biosynthesis in Candidatus Carsonella ruddii DC

Genome GCF_000441575.1 (Gammaproteobacteria); 6 of 12 orthologous groups present.

- ArgE, Acetylornithine deacetylase (COG0624; EC 3.5.1.16): CRDC_RS01120 (WP_020915733.1, 349 aa)
- CarA, Carbamoylphosphate synthase small subunit (COG0505; EC 6.3.5.5): CRDC_RS00435 (WP_020915796.1, 150 aa), CRDC_RS00440 (WP_020915797.1, 183 aa)
- CarB, Carbamoylphosphate synthase large subunit (COG0458; EC 6.3.5.5): CRDC_RS00445 (WP_020915798.1, 965 aa)
- ArgF, Ornithine carbamoyltransferase (COG0078; EC 2.1.3.3): CRDC_RS00060 (WP_020915727.1, 295 aa)
- ArgG, Argininosuccinate synthase (COG0137; EC 6.3.4.5): CRDC_RS00685 (WP_020915842.1, 391 aa)
- ArgH, Argininosuccinate lyase (COG0165; EC 4.3.2.1): CRDC_RS01075 (WP_020915916.1, 458 aa)
Not found in this genome: ArgA (COG1246), ArgJ (COG1364), ArgB (COG0548), ArgC (COG0002), ArgD (COG0160), ArgD (COG4992)
